Organism: Dioscorea rotundata
Source: DrotundataCyc enzyme list, placed on PMN pathways by enzyme name (computationally predicted pathway/genome database)

Steps:
1. β-carotene + dioxygen + 2 reduced ferredoxin [iron-sulfur] cluster + 2 H+ => β-cryptoxanthin + H2O + 2 oxidized ferredoxin [iron-sulfur] cluster (EC 1.14.99.-)
   enzyme: Beta-carotene 3-hydroxylase, encoded by DRNTG_02703
2. β-cryptoxanthin + dioxygen + 2 reduced ferredoxin [iron-sulfur] cluster + 2 H+ => zeaxanthin + H2O + 2 oxidized ferredoxin [iron-sulfur] cluster (EC 1.14.99.-)
   no enzyme is linked to this step in the database

Genes (1): DRNTG_02703

The pathway described above is: zeaxanthin biosynthesis

Identifier: PWY-5944
Pathway class: C40 Carotenoid Biosynthesis
Part of: superpathway of carotenoid biosynthesis in plants
Linked pathways: β-carotene -> β-carotene biosynthesis
Evidence in the reference record: computational

Summary (from the reference record of this pathway):
General information: Carotenoids with cyclic ends are integral constituents of plants, algae and cyanobacteria photosynthetic reaction centers. Animals, including humans, cannot synthesize carotenoids, although they are an essential source of retinoids and vitamin A. These isoprenoids pigments are lipid-soluble and are involved in a variety of functions including: protection against photooxidative stress through energy-dissipation of excess light absorbed by the antenna pigments; light-harvest for photosynthesis; the prominent lutein, as well as zeaxanthin, are involved in the reduction of cataract and macular degeneration; others are exploited as coloring agents in flowers and fruits to attract pollinators (and in industry as food colorant) and agents of seed dispersal; finally they are precursors for the plant growth hormone abscisic acid and vitamin A (for a succinct review of the applications of carotenoids, see [PMID 15012246]). Carotenoids are C40 isoprenoids which consist of eight isoprene units and can be divided in two major groups: carotene and xanthophylls. Carotenes are linear or cyclized hydrocarbons such as lycopene, α-carotene and β-carotene. Xanthophylls are oxygenated derivatives (epoxy, keto or hydroxyl groups) of carotenes; for example: lutein, zeaxanthin. The carotenoid composition varies from species to species; the concentration and composition of xanthophylls are affected by light intensity and the accumulation of specific carotenoids in fruit and flower chromoplasts is a highly, developmentally regulated process [PMID 12232210, 8485401]. Important carotenoids variations are observed during fruit ripening (for review, see [PMID 10205893]). Higher plant chloroplasts typically accumulate lutein, β-carotene, violaxanthin and neoxanthin in the thylakoid membrane-bound photosystems [PMID 1885603]. β-Carotene is generally found in the reaction center where it plays a critical photoprotective role by quenching triplet chlorophyll and singlet oxygen, and can undergo rapid degradation during photooxidation. Adjacent to the reaction centers, in the core complex proteins, β-carotene and lutein can be found [PMID 1885603, 8444169]. Finally, the surrounding antenna complexes contain xanthophylls (lutein, violaxanthin and neoxanthin) [PMID 1885603, 8444169]. In the chromoplasts of ripening fruits and flower petals, and in the chloroplasts of senescing leaves, the carotenoids are found in membranes or in oil bodies or other structures within the stroma. This pathway: Carotenes are oxygenated in various ways (hydroxylation, epoxydation, de-epoxidation) to form xanthophylls which comprise most of the carotenoid pigments in the thylakoid membranes. Hydroxylations play an important role in the oxygenation of carotenes and are catalyzed by hydroxylases acting specifically onto β or ε rings. It has been postulated that the regulation of ε-cyclase, possibly through control of gene expression, determines xanthophylls composition in leaves and other plant tissues, since its products (δ-carotene) is destined to the α-carotene branch [PMID 10205893]. Zeaxanthin is one of the most common carotenoid alcohols found in nature. It is the pigment that gives corn, saffron, and many other plants their characteristic color. Zeaxanthin breaks down to form picrocrocin and safranal, which are responsible for the taste and aroma of saffron.
